Cellular respiration > pyruvate oxidation > mitochondrial pyruvate dehydrogenase complex
Petunia axillaris, MapMan bin assignment (PLAZA 5.0)

Identifier: 2.2.1
Parent bin: Cellular respiration > pyruvate oxidation
Child terms with annotated genes: Cellular respiration > pyruvate oxidation > mitochondrial pyruvate dehydrogenase complex > component E1 heterodimer (4); Cellular respiration > pyruvate oxidation > mitochondrial pyruvate dehydrogenase complex > component E2 (1); Cellular respiration > pyruvate oxidation > mitochondrial pyruvate dehydrogenase complex > dihydrolipoamide dehydrogenase component E3 (2); Cellular respiration > pyruvate oxidation > mitochondrial pyruvate dehydrogenase complex > regulation (2)

Cellular respiration > pyruvate oxidation > mitochondrial pyruvate dehydrogenase complex > component E1 heterodimer (4):
Peaxi162Scf00128g01759, Peaxi162Scf00358g01214, Peaxi162Scf00828g00116, Peaxi162Scf01064g00243

Cellular respiration > pyruvate oxidation > mitochondrial pyruvate dehydrogenase complex > component E2 (1):
Peaxi162Scf00038g01734

Cellular respiration > pyruvate oxidation > mitochondrial pyruvate dehydrogenase complex > dihydrolipoamide dehydrogenase component E3 (2):
Peaxi162Scf00126g01412, Peaxi162Scf00164g00520

Cellular respiration > pyruvate oxidation > mitochondrial pyruvate dehydrogenase complex > regulation (2):
Peaxi162Scf00126g01030, Peaxi162Scf00668g00119
